A KEGG organism pathway
Organism: Aquicella lusitana (Prokaryotes > Bacteria > other Gammaproteobacteria > Aquicella)
The steps and any description are KEGG's general ones. This genome's genes are matched to them by orthology.

Reaction sequence 1 (genes listed for only part of it):
1) Dimethylallyl diphosphate + Isopentenyl diphosphate => Geranyl diphosphate. Dimethylallyl diphosphate + Isopentenyl diphosphate <=> Diphosphate + Geranyl diphosphate (R01658, EC 2.5.1.1). Catalysed by farnesyl diphosphate synthase: ispA (AQULUS_04840).
2) Geranyl diphosphate + Isopentenyl diphosphate => trans,trans-Farnesyl diphosphate. Geranyl diphosphate + Isopentenyl diphosphate <=> Diphosphate + trans,trans-Farnesyl diphosphate (R02003, EC 2.5.1.10). Catalysed by farnesyl diphosphate synthase: ispA.
3) trans,trans-Farnesyl diphosphate + Isopentenyl diphosphate => Geranylgeranyl diphosphate. Reaction R02061. No gene is listed for this step.

Reaction sequence 2 (genes listed for only part of it):
1) Acetyl-CoA <=> Acetoacetyl-CoA. 2 Acetyl-CoA <=> CoA + Acetoacetyl-CoA (R00238, EC 2.3.1.9). Catalysed by acetyl-CoA C-acetyltransferase: thlA_2 (AQULUS_22860), fadI (AQULUS_10180), thlA_1 (AQULUS_10910).
2) Acetoacetyl-CoA + Acetyl-CoA => (S)-3-Hydroxy-3-methylglutaryl-CoA. (S)-3-Hydroxy-3-methylglutaryl-CoA + CoA <=> Acetyl-CoA + H2O + Acetoacetyl-CoA (R01978, EC 2.3.3.10). Catalysed by hydroxymethylglutaryl-CoA synthase: mvaS (AQULUS_04680).
3) (S)-3-Hydroxy-3-methylglutaryl-CoA => (R)-Mevalonate. (R)-Mevalonate + CoA + 2 NADP+ <=> (S)-3-Hydroxy-3-methylglutaryl-CoA + 2 NADPH + 2 H+ (R02082, EC 1.1.1.34). Catalysed by hydroxymethylglutaryl-CoA reductase (NADPH): AQULUS_04670.
4) (R)-Mevalonate => (R)-5-Phosphomevalonate. ATP + (R)-Mevalonate <=> ADP + (R)-5-Phosphomevalonate (R02245, EC 2.7.1.36). Catalysed by mevalonate kinase: hddA (AQULUS_04690), galK (AQULUS_04700).
5) (R)-5-Phosphomevalonate => (R)-5-Diphosphomevalonate. Reaction R03245. No gene is listed for this step.
6) (R)-5-Diphosphomevalonate => Isopentenyl diphosphate. ATP + (R)-5-Diphosphomevalonate <=> ADP + Orthophosphate + Isopentenyl diphosphate + CO2 (R01121, EC 4.1.1.33). Catalysed by diphosphomevalonate decarboxylase: ispE (AQULUS_04710).
7) Isopentenyl diphosphate <=> Dimethylallyl diphosphate (R01123, EC 5.3.3.2). Catalysed by isopentenyl-diphosphate Delta-isomerase: idi (AQULUS_04660).

Further reactions:
- trans,trans-Farnesyl diphosphate => di-trans,poly-cis-Undecaprenyl diphosphate. trans,trans-Farnesyl diphosphate + 8 Isopentenyl diphosphate <=> di-trans,poly-cis-Undecaprenyl diphosphate + 8 Diphosphate (R06447, EC 2.5.1.31). Catalysed by undecaprenyl diphosphate synthase: ispU (AQULUS_14590).
- trans,trans-Farnesyl diphosphate => all-trans-Octaprenyl diphosphate. trans,trans-Farnesyl diphosphate + 5 Isopentenyl diphosphate <=> all-trans-Octaprenyl diphosphate + 5 Diphosphate (R09248, EC 2.5.1.90). Catalysed by octaprenyl-diphosphate synthase: ispB (AQULUS_07240).

The pathway described above: Terpenoid backbone biosynthesis - Aquicella lusitana
KEGG pathway alg00900
Class: Metabolism > Metabolism of terpenoids and polyketides

Modules complete in this genome:
- C10-C20 isoprenoid biosynthesis, bacteria (M00364)
